Serine biosynthesis in Tessaracoccus flavescens SST-39T

Genome GCF_001998865.1 (Actinomycetota); 4 of 4 orthologous groups present.

- SerA, Phosphoglycerate dehydrogenase (COG0111; EC 1.1.1.95): BW733_RS03805 (WP_077348036.1, 314 aa), BW733_RS15540 (WP_077353072.1, 397 aa)
- SerC, Phosphoserine aminotransferase (COG1932; EC 2.6.1.52): BW733_RS11230 (WP_077350547.1, 365 aa)
- SerB, Phosphoserine phosphatase (COG0560; EC 3.1.3.3): BW733_RS05385 (WP_237268310.1, 285 aa), BW733_RS16015 (WP_077352060.1, 782 aa)
- GlyA, Glycine/serine hydroxymethyltransferase (COG0112; EC 2.1.2.1): BW733_RS10995 (WP_237268399.1, 462 aa)
